MapMan bin: Amino acid metabolism > amino acid racemization
Species: Chenopodium quinoa
Database: MapMan bin assignment (MapMan store resource 546)
Identifier: 4.7
Parent bin: Amino acid metabolism
Child terms with annotated genes: Amino acid metabolism > amino acid racemization > PLP-dependent serine racemase (2); Amino acid metabolism > amino acid racemization > PLP-independent amino acid racemase (3)

Amino acid metabolism > amino acid racemization > PLP-dependent serine racemase (2):
aur62017239-ra, aur62010596-ra

Amino acid metabolism > amino acid racemization > PLP-independent amino acid racemase (3):
aur62036797-ra aur62036798-ra aur62039910-ra
